MapMan bin: Lipid metabolism > phytosterol biosynthesis > phytosterol C4-demethylation complex > sterone ketoreductase component SKR
Species: Erigeron canadensis
Database: MapMan bin assignment (PLAZA 5.0)
Identifier: 5.5.2.4
Parent bin: Lipid metabolism > phytosterol biosynthesis > phytosterol C4-demethylation complex

Genes assigned to this bin (3):
- ECA233G6063
- ECA233G5659
- ECA233G2301
